# Fluorobenzoate degradation - Bradyrhizobium canariense
KEGG pathway bcan00364
Organism: Bradyrhizobium canariense (Prokaryotes > Bacteria > Alphaproteobacteria > Bradyrhizobium)
Genes are placed on KEGG's reference pathway by orthology. The organism may not use every step.
Class: Metabolism > Xenobiotics biodegradation and metabolism

Reactions:
  2-Bromomaleylacetate => 2-Maleylacetate. 2-Bromomaleylacetate + NADH + H+ <=> 2-Maleylacetate + NAD+ + Bromide (R07781, EC 1.3.1.32). Catalysed by maleylacetate reductase: BcanWSM471_15765, BcanWSM471_35855.
  Bromoxynil => 3,5-Dibromo-4-hydroxybenzamide. Bromoxynil + H2O <=> 3,5-Dibromo-4-hydroxybenzamide (R07780, EC 4.2.1.84). Catalysed by nitrile hydratase subunit alpha: nthA (BcanWSM471_20240); nitrile hydratase subunit beta: nthB (BcanWSM471_20235).
  3-Fluorocatechol => 2-Fluoro-cis,cis-muconate. 3-Fluorocatechol + Oxygen <=> 2-Fluoro-cis,cis-muconate (R08114, EC 1.13.11.1). Catalysed by catechol 1,2-dioxygenase: BcanWSM471_36200.
  5-Fluoromuconolactone => 2-Maleylacetate. 5-Fluoromuconolactone + H2O <=> 2-Maleylacetate + Hydrofluoric acid (R08120, EC 3.1.1.45). Catalysed by carboxymethylenebutenolidase: BcanWSM471_11520, BcanWSM471_30115, BcanWSM471_32705, BcanWSM471_36515.
  4-Fluorocatechol => 3-Fluoro-cis,cis-muconate. 4-Fluorocatechol + Oxygen <=> 3-Fluoro-cis,cis-muconate (R08115, EC 1.13.11.1). Catalysed by catechol 1,2-dioxygenase: BcanWSM471_36200.
  4-Fluoromuconolactone => 2-Maleylacetate. 4-Fluoromuconolactone + H2O <=> 2-Maleylacetate + Hydrofluoric acid (R08121, EC 3.1.1.45). Catalysed by carboxymethylenebutenolidase: BcanWSM471_11520, BcanWSM471_30115, BcanWSM471_32705, BcanWSM471_36515.
